S-adenosyl-L-methionine biosynthesis in [Borrelia] maritima

Class: Amino-acid biosynthesis. Proteins placed by automatic annotation (unreviewed entries).

Sub-pathway: S-adenosyl-L-methionine from L-methionine
Step 1 of 1: methionine adenosyltransferase (EC 2.5.1.6). Genes: metK (DB723_01840, A0A5J6WBS7)
  L-methionine + ATP + H2O = S-adenosyl-L-methionine + phosphate + diphosphate [RHEA:21080]
